L-methionine biosynthesis via salvage pathway in Paracidovorax avenae ATCC 19860

Class: Amino-acid biosynthesis. Proteins placed by automatic annotation (unreviewed entries).

Other members. Genes: Acav_4493 (F0Q9D1)
